Organism: Photobacterium malacitanum. Proteins placed by automatic annotation (unreviewed entries).

Sub-pathway: L-homoserine from L-aspartate
Step 1 of 3: aspartate kinase (EC 2.7.2.4). Genes: lysC_1 (PMAL9190_02454, A0A1Y6MLE4), lysC_2 (PMAL9190_02675, A0A1Y6MM08)
  L-aspartate + ATP = 4-phospho-L-aspartate + ADP [RHEA:23776]
Step 1 of 3: aspartate kinase (EC 2.7.2.4); homoserine dehydrogenase (EC 1.1.1.3). Genes: metL (PMAL9190_02730, A0A1Y6MK38), thrA (PMAL9190_02933, A0A1Y6ML74)
  L-aspartate + ATP = 4-phospho-L-aspartate + ADP [RHEA:23776]
  L-homoserine + NAD(+) = L-aspartate 4-semialdehyde + NADH + H(+) [RHEA:15757]
  L-homoserine + NADP(+) = L-aspartate 4-semialdehyde + NADPH + H(+) [RHEA:15761]
Step 2 of 3: aspartate-semialdehyde dehydrogenase (EC 1.2.1.11). Genes: asd1 (PMAL9190_02092, A0A1Y6MGZ4), asd2 (PMAL9190_02009, A0A1Y6MIN4)
  L-aspartate 4-semialdehyde + phosphate + NADP(+) = 4-phospho-L-aspartate + NADPH + H(+) [RHEA:24284]

Sub-pathway: L-methionine from L-homocysteine (MetE route)
Step 1 of 1: 5-methyltetrahydropteroyltriglutamate--homocysteine S-methyltransferase (EC 2.1.1.14). Genes: metE (PMAL9190_03377, A0A1Y6MNJ5)
  5-methyltetrahydropteroyltri-L-glutamate + L-homocysteine = tetrahydropteroyltri-L-glutamate + L-methionine [RHEA:21196]

Sub-pathway: L-methionine from L-homocysteine (MetH route)
Step 1 of 1: methionine synthase (EC 2.1.1.13). Genes: metH (PMAL9190_02676, A0A1Y6MLN4)
  (6S)-5-methyl-5,6,7,8-tetrahydrofolate + L-homocysteine = (6S)-5,6,7,8-tetrahydrofolate + L-methionine [RHEA:11172]

Sub-pathway: O-succinyl-L-homoserine from L-homoserine
Step 1 of 1: homoserine O-succinyltransferase (EC 2.3.1.46). Genes: metA (PMAL9190_02678, A0A1Y6MNQ4)
  L-homoserine + succinyl-CoA = O-succinyl-L-homoserine + CoA [RHEA:22008]

Pathway: L-methionine biosynthesis via de novo pathway (amino-acid biosynthesis) in Photobacterium malacitanum.
